Riboflavin biosynthesis in Hanseniaspora osmophila

Class: Cofactor biosynthesis. Proteins placed by automatic annotation (unreviewed entries).

Sub-pathway: 2-hydroxy-3-oxobutyl phosphate from D-ribulose 5-phosphate
Step 1 of 1: 3,4-dihydroxy-2-butanone-4-phosphate synthase (EC 4.1.99.12). Genes: AWRI3579_g4444 (A0A1E5R0I2)
  D-ribulose 5-phosphate = (2S)-2-hydroxy-3-oxobutyl phosphate + formate + H(+) [RHEA:18457]

Sub-pathway: riboflavin from 2-hydroxy-3-oxobutyl phosphate and 5-amino-6-(D-ribitylamino)uracil
Step 1 of 2: 6,7-dimethyl-8-ribityllumazine synthase (EC 2.5.1.78). Genes: AWRI3579_g3835 (A0A1E5R6H4)
  (2S)-2-hydroxy-3-oxobutyl phosphate + 5-amino-6-(D-ribitylamino)uracil = 6,7-dimethyl-8-(1-D-ribityl)lumazine + phosphate + 2 H2O + H(+) [RHEA:26152]
